Protoheme biosynthesis in Sphingomonas turrisvirgatae

Class: Porphyrin-containing compound metabolism. Proteins placed by automatic annotation (unreviewed entries).

Sub-pathway: protoheme from protoporphyrin-IX
Step 1 of 1: protoporphyrin ferrochelatase (EC 4.98.1.1); coproporphyrin ferrochelatase (EC 4.99.1.9). Genes: hemH (BFL28_04630, A0A1E3LS64)
  heme b + 2 H(+) = protoporphyrin IX + Fe(2+) [RHEA:22584]
  Fe-coproporphyrin III + 2 H(+) = coproporphyrin III + Fe(2+) [RHEA:49572]
